Organism: Saliniradius amylolyticus. Proteins placed by automatic annotation (unreviewed entries).

Member: glutathione gamma-glutamate hydrolase (EC 3.4.19.13); gamma-glutamyltransferase (EC 2.3.2.2). Genes: HMF8227_01129 (A0A2S2E2Y3), HMF8227_02610 (A0A2S2E6A5)
  an S-substituted glutathione + H2O = an S-substituted L-cysteinylglycine + L-glutamate [RHEA:59468]
  glutathione + H2O = L-cysteinylglycine + L-glutamate [RHEA:28807]
  an N-terminal (5-L-glutamyl)-[peptide] + an alpha-amino acid = 5-L-glutamyl amino acid + an N-terminal L-alpha-aminoacyl-[peptide] [RHEA:23904]

Pathway: glutathione metabolism (sulfur metabolism) in Saliniradius amylolyticus.
